Organism: Caldicellulosiruptor acetigenus I77R1B. Proteins placed by automatic annotation (unreviewed entries).

Member: cysteine desulfurase (EC 2.8.1.7). Genes: iscS (Calkr_1728, E4SAJ2)
  (sulfur carrier)-H + L-cysteine = (sulfur carrier)-SH + L-alanine [RHEA:43892]

Pathway: iron-sulfur cluster biosynthesis (cofactor biosynthesis) in Caldicellulosiruptor acetigenus I77R1B.
